Methylglyoxal Metabolism in Congregibacter litoralis KT71
Subsystem of EMBL GEMs Congregibacter litoralis KT71, a genome-scale metabolic model of Congregibacter litoralis KT71. It holds 5 reactions and 6 genes.
The model file names no subsystems; reactions are grouped by the subsystem or pathway that their identifiers have in BiGG, VMH, KEGG or MetaCyc, so a group may be only a fragment of its pathway.

- Dihydroxyacetone phosphate => Methylglyoxal + Phosphate in the cytosol. Methylglyoxal synthase (EC 4.2.3.3), spontaneous (no gene).
- H+ + Methylglyoxal + NADPH => Acetol + NADP+ in the cytosol. Aldose reductase (methylglyoxal) (EC 1.1.1.-), encoded by WP_008292957.1 or WP_008294617.1.
- H+ + Methylglyoxal + NADH => D-Lactaldehyde + NAD+ in the cytosol. D-Lactaldehyde:NAD+ 1-oxidoreductase (EC 1.1.1.79), encoded by WP_008294349.1.
- Reduced glutathione + Methylglyoxal => (R)-S-Lactoylglutathione in the cytosol. Lactoylglutathione lyase (EC 4.4.1.5), encoded by WP_008293273.1.
- H2O + (R)-S-Lactoylglutathione => Reduced glutathione + H+ + D-Lactate in the cytosol. Hydroxyacylglutathione hydrolase (EC 3.1.2.6), encoded by WP_008295553.1 or WP_008295674.1.